MapMan bin: Cell wall organisation > hemicellulose > arabinogalactan > biosynthesis > beta-1,6-glucuronosyltransferase
Species: Tripterygium wilfordii
Database: MapMan bin assignment (PLAZA 5.0)
Identifier: 21.2.5.1.3
Parent bin: Cell wall organisation > hemicellulose > arabinogalactan > biosynthesis

Genes assigned to this bin (4):
- TWI53G1798
- TWI56G0145
- TWI53G1635
- TWI12G0676
